Pathway: Other types of O-glycan biosynthesis - Cinclus cinclus (white-throated dipper)
KEGG pathway ccic00514
Organism: Cinclus cinclus (white-throated dipper) (Eukaryotes > Animals > Birds > Passeriformes)
Derived from the reference map by orthology, which does not show that the pathway is active here.
Only part of this genome's gene assignments is listed here.
Class: Metabolism > Glycan biosynthesis and metabolism

[Reactions]
* UDP-alpha-D-galactose + Procollagen 5-hydroxy-L-lysine <=> UDP + 5-(D-Galactosyloxy)-L-lysine-procollagen (R03380, EC 2.4.1.50). Catalysed by collagen beta-1,O-galactosyltransferase: COLGALT2 (134046807), COLGALT1 (134055467); lysyl hydroxylase/galactosyltransferase/glucosyltransferase: 134055728.
* UDP-glucose + 5-(D-Galactosyloxy)-L-lysine-procollagen <=> UDP + 1,2-D-Glucosyl-5-D-(galactosyloxy)-L-lysine-procollagen (R04491, EC 2.4.1.66). Catalysed by lysyl hydroxylase/galactosyltransferase/glucosyltransferase: 134055728.
* UDP-N-acetyl-D-galactosamine + [Protein]-L-serine <=> UDP + Tn antigen (R05907, EC 2.4.1.41). Catalysed by polypeptide N-acetylgalactosaminyltransferase: GALNT2 (134042061), GALNT14 (134042208), GALNT4 (134043573), GALNTL6 (134043982), GALNT7 (134044400), GALNT11 (134044465), GALNT18 (134044920), GALNT16 (134044928), GALNT15 (134045963), GALNT5 (134047106), GALNT13 (134047148), GALNT3 (134047179), GALNT10 (134049532), GALNT9 (134051008), GALNT17 (134052506), GALNT6 (134054985), GALNT12 (134055167), GALNT1 (134056910).
* UDP-D-galactose + Tn antigen <=> UDP + Thomsen-Friedenreich antigen (R05908, EC 2.4.1.122). Catalysed by glycoprotein-N-acetylgalactosamine 3-beta-galactosyltransferase: C1GALT1 (134053144), 134054830; C1GALT1-specific chaperone 1: C1GALT1C1 (134050081).
* Dolichyl phosphate D-mannose + [Protein]-L-serine <=> Dolichyl phosphate + G13027 (R07620, EC 2.4.1.109). Catalysed by dolichyl-phosphate-mannose-protein mannosyltransferase: POMT2 (134045085), POMT1 (134051843).
* UDP-D-xylose + G13051 <=> UDP + G03532 (R09290, EC 2.4.2.42). Catalysed by UDP-D-xylose:beta-D-glucoside alpha-1,3-D-xylosyltransferase: GXYLT1 (134043525), GXYLT2 (134048924).
* GDP-L-fucose + [Protein]-L-serine <=> GDP + G13052 (R09295, EC 2.4.1.221). Catalysed by peptide-O-fucosyltransferase: POFUT1 (134051304), POFUT2 (134052354).
* UDP-N-acetyl-D-glucosamine + G13052 <=> UDP + G13053 (R09296, EC 2.4.1.222). Catalysed by fringe: MFNG (134043190), LFNG (134050493), RFNG (134052071).
* CMP-N-acetylneuraminate + G13054 <=> CMP + G05914 (R09297, EC 2.4.3.6). Catalysed by N-acetyllactosaminide alpha-2,3-sialyltransferase (sialyltransferase 6): ST3GAL3 (134046833).
* CMP-N-acetylneuraminate + G13054 <=> CMP + G10982 (R09298, EC 2.4.3.1). Catalysed by beta-galactoside alpha-2,6-sialyltransferase (sialyltransferase 1): ST6GAL1 (134047765); beta-galactoside alpha-2,6-sialyltransferase (sialyltransferase 2): ST6GAL2 (134058007).
* UDP-D-galactose + G13053 <=> UDP + G13054 (R09299, EC 2.4.1.-). Catalysed by beta-1,4-galactosyltransferase 1: B4GALT1 (134056354); beta-1,4-galactosyltransferase 2: B4GALT2 (134046839); beta-1,4-galactosyltransferase 3: B4GALT3 (134055175), 134056162.
* UDP-N-acetyl-D-glucosamine + [Protein]-L-serine <=> UDP + G12573 (R09304, EC 2.4.1.255). Catalysed by protein O-GlcNAc transferase: OGT (134049886); EGF domain-specific O-GlcNAc transferase: EOGT (134048757).
* UDP-D-glucose + [Protein]-L-serine <=> UDP + G13051 (R09315, EC 2.4.1.376). Catalysed by EGF-domain serine glucosyl/xylosyltransferase: POGLUT1 (134055240).
* UDP-D-glucose + G13052 <=> UDP + G10981 (R09316, EC 2.4.1.-). Catalysed by UDP-glucose:O-linked fucose beta-1,3-glucosyltransferase: B3GLCT (134057708).
* UDP-D-xylose + G03532 <=> UDP + G10913 (R12637, EC 2.4.2.62). Catalysed by xylosyl alpha-1,3-xylosyltransferase: XXYLT1 (134047873).

[Other genes on the map]
* POFUT3 (134056698): (RefSeq) alpha-(1,3)-fucosyltransferase 10 [K09669; EC 2.4.1.221]
* POFUT4 (134046157): (RefSeq) LOW QUALITY PROTEIN: alpha-(1,3)-fucosyltransferase 11 [K11257; EC 2.4.1.221]
